Protoheme biosynthesis in Sinomicrobium pectinilyticum

Class: Porphyrin-containing compound metabolism. Proteins placed by automatic annotation (unreviewed entries).

Sub-pathway: protoheme from protoporphyrin-IX
Step 1 of 1: protoporphyrin ferrochelatase (EC 4.98.1.1); coproporphyrin ferrochelatase (EC 4.99.1.9). Genes: hemH (ED312_18235, A0A3N0E285)
  heme b + 2 H(+) = protoporphyrin IX + Fe(2+) [RHEA:22584]
  Fe-coproporphyrin III + 2 H(+) = coproporphyrin III + Fe(2+) [RHEA:49572]
